UMP biosynthesis via de novo pathway in Pedobacter metabolipauper

Class: Pyrimidine metabolism. Proteins placed by automatic annotation (unreviewed entries).

Sub-pathway: (S)-dihydroorotate from bicarbonate
Step 1 of 3: carbamoyl-phosphate synthase (glutamine-hydrolyzing) (EC 6.3.5.5); glutaminase (EC 3.5.1.2). Genes: carA (ATK78_3654, A0A4R6SUV6)
  hydrogencarbonate + L-glutamine + 2 ATP + H2O = carbamoyl phosphate + L-glutamate + 2 ADP + phosphate + 2 H(+) [RHEA:18633]
  L-glutamine + H2O = L-glutamate + NH4(+) [RHEA:15889]
Step 2 of 3: aspartate carbamoyltransferase (EC 2.1.3.2). Genes: pyrB (ATK78_3862, A0A4R6SR56)
  carbamoyl phosphate + L-aspartate = N-carbamoyl-L-aspartate + phosphate + H(+) [RHEA:20013]

Sub-pathway: orotate from (S)-dihydroorotate (quinone route)
Step 1 of 1: dihydroorotate dehydrogenase (quinone) (EC 1.3.5.2). Genes: pyrD (ATK78_3951, A0A4V3D0R7)
  (S)-dihydroorotate + a quinone = orotate + a quinol [RHEA:30187]

Sub-pathway: UMP from orotate
Step 1 of 2: orotate phosphoribosyltransferase (EC 2.4.2.10). Genes: pyrE (ATK78_4093, A0A4R6SRT5)
  orotidine 5'-phosphate + diphosphate = orotate + 5-phospho-alpha-D-ribose 1-diphosphate [RHEA:10380]
Step 2 of 2: orotidine-5'-phosphate decarboxylase (EC 4.1.1.23). Genes: ATK78_2848 (A0A4R6SSQ9)
  orotidine 5'-phosphate + H(+) = UMP + CO2 [RHEA:11596]
